Organism: Blastochloris tepida. Proteins placed by automatic annotation (unreviewed entries).

Sub-pathway: (R)-lactate from methylglyoxal
Step 2 of 2: hydroxyacylglutathione hydrolase (EC 3.1.2.6). Genes: gloB (BLTE_34380, A0A348G5C0)
  an S-(2-hydroxyacyl)glutathione + H2O = a 2-hydroxy carboxylate + glutathione + H(+) [RHEA:21864]

Pathway: methylglyoxal degradation (secondary metabolite metabolism) in Blastochloris tepida.
